Glyoxylate and dicarboxylate metabolism - Stanieria cyanosphaera
KEGG pathway scs00630
Organism: Stanieria cyanosphaera (Prokaryotes > Bacteria > Cyanobacteriota > Stanieria)
The steps and any description are KEGG's general ones. This genome's genes are matched to them by orthology.
Class: Metabolism > Carbohydrate metabolism

Photorespiration (module M00532, partly present)
Step 1: D-Ribulose 1,5-bisphosphate => 2-Phosphoglycolate + 3-Phospho-D-glycerate. D-Ribulose 1,5-bisphosphate + Oxygen <=> 3-Phospho-D-glycerate + 2-Phosphoglycolate (R03140, EC 4.1.1.39). Catalysed by ribulose-bisphosphate carboxylase large chain: Sta7437_0333; ribulose-bisphosphate carboxylase small chain: Sta7437_0331.
Step 2: 2-Phosphoglycolate => Glycolate. 2-Phosphoglycolate + H2O <=> Glycolate + Orthophosphate (R01334, EC 3.1.3.18). Catalysed by phosphoglycolate phosphatase: Sta7437_3991, Sta7437_3604.
Step 3: Glycolate + Oxygen <=> Glyoxylate + Hydrogen peroxide (R00475, EC 1.1.3.15). Catalysed by glycolate dehydrogenase FAD-linked subunit: Sta7437_0532; glycolate dehydrogenase FAD-binding subunit: Sta7437_1430; glycolate dehydrogenase iron-sulfur subunit: Sta7437_1431.
Step 4: Hydrogen peroxide => Oxygen. Reaction R00009. No gene is listed for this step.
Step 5: From the product of step 3: Glyoxylate + L-Glutamate => 2-Oxoglutarate + Glycine. Glycine + 2-Oxoglutarate <=> Glyoxylate + L-Glutamate (R00372, EC 2.6.1.44). Catalysed by alanine-glyoxylate transaminase / serine-glyoxylate transaminase / serine-pyruvate transaminase: Sta7437_3030.
- Alternative to step 5: Glyoxylate => Glycine. L-Alanine + Glyoxylate <=> Pyruvate + Glycine (R00369, EC 2.6.1.44). Catalysed by alanine-glyoxylate transaminase / serine-glyoxylate transaminase / serine-pyruvate transaminase: Sta7437_3030.
Step 6: Glycine => L-Serine. 5,10-Methylenetetrahydrofolate + Glycine + H2O <=> Tetrahydrofolate + L-Serine (R00945, EC 2.1.2.1). Catalysed by glycine hydroxymethyltransferase: Sta7437_3597.
Step 7: L-Serine + Glyoxylate <=> Hydroxypyruvate + Glycine (R00588, EC 2.6.1.45). Catalysed by alanine-glyoxylate transaminase / serine-glyoxylate transaminase / serine-pyruvate transaminase: Sta7437_3030.
Step 8: Hydroxypyruvate => D-Glycerate. D-Glycerate + NAD+ <=> Hydroxypyruvate + NADH + H+ (R01388, EC 1.1.1.26). Catalysed by glyoxylate reductase: Sta7437_2241.
Step 9: D-Glycerate => 3-Phospho-D-glycerate. ATP + D-Glycerate <=> ADP + 3-Phospho-D-glycerate (R01514, EC 2.7.1.31). Catalysed by D-glycerate 3-kinase: Sta7437_1213.
Step 10: From the product of step 7: Glycine => Ammonia. Glycine + Tetrahydrofolate + NAD+ <=> 5,10-Methylenetetrahydrofolate + Ammonia + CO2 + NADH + H+ (R01221, EC 1.4.1.27). Catalysed by glycine cleavage system P protein (glycine dehydrogenase): Sta7437_3959; dihydrolipoyl dehydrogenase: Sta7437_3917; glycine cleavage system T protein (aminomethyltransferase): Sta7437_1670; glycine cleavage system H protein: Sta7437_3958.

Further reactions
- Acetyl-CoA => Acetoacetyl-CoA. 2 Acetyl-CoA <=> CoA + Acetoacetyl-CoA (R00238, EC 2.3.1.9). Catalysed by acetyl-CoA C-acetyltransferase: Sta7437_4259.
- Acetyl-CoA + Oxaloacetate <=> Citrate. Citrate + CoA <=> Acetyl-CoA + H2O + Oxaloacetate (R00351, EC 2.3.3.1). Catalysed by citrate synthase: Sta7437_1276.
- Citrate <=> cis-Aconitate. Citrate <=> cis-Aconitate + H2O (R01325, EC 4.2.1.3). Catalysed by aconitate hydratase 2 / 2-methylisocitrate dehydratase: Sta7437_2836.
- cis-Aconitate <=> Isocitrate. Isocitrate <=> cis-Aconitate + H2O (R01900, EC 4.2.1.3). Catalysed by aconitate hydratase 2 / 2-methylisocitrate dehydratase: Sta7437_2836.
- Glycolate => Glyoxylate. Glycolate + Acceptor <=> Glyoxylate + Reduced acceptor (R00476, EC 1.1.99.14). Catalysed by glycolate dehydrogenase FAD-linked subunit: Sta7437_0532; glycolate dehydrogenase FAD-binding subunit: Sta7437_1430; glycolate dehydrogenase iron-sulfur subunit: Sta7437_1431.
- Glycolate <=> Glyoxylate. Glycolate + NAD+ <=> Glyoxylate + NADH + H+ (R00717, EC 1.1.1.26). Catalysed by glyoxylate reductase: Sta7437_2241.
- L-Glutamate => L-Glutamine. ATP + L-Glutamate + Ammonia <=> ADP + Orthophosphate + L-Glutamine (R00253, EC 6.3.1.2). Catalysed by glutamine synthetase: Sta7437_1933.
- L-Glutamine + 2-Oxoglutarate => L-Glutamate. 2 L-Glutamate + 2 Oxidized ferredoxin <=> L-Glutamine + 2-Oxoglutarate + 2 Reduced ferredoxin + 2 H+ (R00021, EC 1.4.7.1). Catalysed by glutamate synthase (ferredoxin): Sta7437_2250, Sta7437_2290.
- Acetate => Acetyl-CoA. ATP + Acetate + CoA <=> AMP + Diphosphate + Acetyl-CoA (R00235, EC 6.2.1.1). Catalysed by acetyl-CoA synthetase: Sta7437_2885, Sta7437_4258.
- 4-Hydroxy-2-oxoglutarate <=> Pyruvate + Glyoxylate (R00470, EC 4.1.3.42). Catalysed by 2-dehydro-3-deoxyphosphogluconate aldolase / (4S)-4-hydroxy-2-oxoglutarate aldolase: Sta7437_1060.
- N-Formylderivatives => Formate. 10-Formyltetrahydrofolate + H2O <=> Formate + Tetrahydrofolate (R00944, EC 3.5.1.10). Catalysed by formyltetrahydrofolate deformylase: Sta7437_0699.
- N-Formylderivatives => Formate. L-Formylkynurenine + H2O <=> Formate + L-Kynurenine (R01959, EC 3.5.1.9). Catalysed by arylformamidase: Sta7437_0176.

Modules complete in this genome
- Glycine cleavage system (M00621)
